MapMan bin: Protein homeostasis > ubiquitin-proteasome system > ubiquitin-fold protein conjugation > ubiquitin conjugation (ubiquitylation) > polyubiquitination > ligating E3 protein (RGLG)
Species: Musa acuminata
Database: MapMan bin assignment (PLAZA 5.0)
Identifier: 19.2.2.1.5.2
Parent bin: Protein homeostasis > ubiquitin-proteasome system > ubiquitin-fold protein conjugation > ubiquitin conjugation (ubiquitylation) > polyubiquitination

Genes assigned to this bin (11):
Ma02_g07420, Ma08_g01210, Ma10_g10990, Ma06_g08330, Ma04_g09290, Ma09_g12440, Ma07_g21670, Ma00_g04660, Ma07_g03530, Ma05_g28310, Ma09_g30040
